Pyrimidine salvage in Sulfurimicrobium lacus skT11

Genome GCF_011764585.1 (Betaproteobacteria); 4 of 11 orthologous groups present.

- SsnA, Cytosine deaminase (COG0402; EC 3.5.4.1): SKTS_RS03975 (WP_173060663.1, 436 aa)
  cytosine + H2O + H(+) = uracil + NH4(+)
- PyrR, Uracil phosphoribosyltransferase (COG2065; EC 2.4.2.9): SKTS_RS01290 (WP_173059208.1, 165 aa)
  UMP + diphosphate = 5-phospho-alpha-D-ribose 1-diphosphate + uracil
- NrdB, Ribonucleotide reductase beta subunit (COG0208; EC 1.17.4.1): SKTS_RS14290 (WP_173066392.1, 383 aa)
  a 2'-deoxyribonucleoside 5'-diphosphate + [thioredoxin]-disulfide + H2O = a ribonucleoside 5'-diphosphate + [thioredoxin]-dithiol
- NrdA, Ribonucleotide reductase alpha subunit (COG0209; EC 1.17.4.1): SKTS_RS05445 (WP_173061440.1, 608 aa), SKTS_RS14295 (WP_173066395.1, 964 aa)
  a 2'-deoxyribonucleoside 5'-diphosphate + [thioredoxin]-disulfide + H2O = a ribonucleoside 5'-diphosphate + [thioredoxin]-dithiol
Not found in this genome: Cdd (COG0295), Upp (COG0035), Udk (COG0572), DeoA (COG0213), Tdk (COG1435), Udp (COG2820), URH1 (COG1957)
